A KEGG organism pathway
Organism: Commensalibacter melissae ESL0284 (Prokaryotes > Bacteria > Alphaproteobacteria > Commensalibacter)
Genes are placed on KEGG's reference pathway by orthology. The organism may not use every step.

## Reaction sequence 1 (genes listed for only part of it)
Step 1: Pyruvate => (R)-2-Methylmalate. Reaction R07399. No gene is listed for this step.
Step 2: (R)-2-Methylmalate <=> 2-Methylmaleate. (R)-2-Methylmalate <=> 2-Methylmaleate + H2O (R03896, EC 4.2.1.35). Catalysed by 3-isopropylmalate/(R)-2-methylmalate dehydratase large subunit: leuC (GN303_03810); 3-isopropylmalate/(R)-2-methylmalate dehydratase small subunit: leuD (GN303_03815).
Step 3: 2-Methylmaleate <=> D-erythro-3-Methylmalate. 2-Methylmaleate + H2O <=> D-erythro-3-Methylmalate (R03898, EC 4.2.1.35). Catalysed by 3-isopropylmalate/(R)-2-methylmalate dehydratase large subunit: leuC; 3-isopropylmalate/(R)-2-methylmalate dehydratase small subunit: leuD.
Step 4: D-erythro-3-Methylmalate <=> 2-Oxobutanoate. 2-Oxobutanoate + CO2 + NADH + H+ <=> D-erythro-3-Methylmalate + NAD+ (R00994, EC 1.1.1.85). Catalysed by 3-isopropylmalate dehydrogenase: leuB (GN303_03820).

## Further reactions
  Pyruvate => (S)-2-Acetolactate. (S)-2-Acetolactate + CO2 <=> 2 Pyruvate (R00226, EC 2.2.1.6). Catalysed by acetolactate synthase I/II/III large subunit: ilvB (GN303_03565); acetolactate synthase I/III small subunit: ilvN (GN303_03570).

This pathway is C5-Branched dibasic acid metabolism - Commensalibacter melissae ESL0284.
KEGG pathway comm00660
Class: Metabolism > Carbohydrate metabolism
